DNA replication in Leeuwenhoekiella aestuarii

Class: Genetic information processing. Proteins placed by automatic annotation (unreviewed entries).

Other members. Genes: DSM04_104452 (A0A4Q0NUR9)
